UDP-alpha-D-glucuronate biosynthesis in Ulvibacter antarcticus

Class: Nucleotide-sugar biosynthesis. Proteins placed by automatic annotation (unreviewed entries).

Sub-pathway: UDP-alpha-D-glucuronate from UDP-alpha-D-glucose
Step 1 of 1: UDP-glucose 6-dehydrogenase (EC 1.1.1.22). Genes: BXY75_0394 (A0A3L9Z6E4)
  UDP-alpha-D-glucose + 2 NAD(+) + H2O = UDP-alpha-D-glucuronate + 2 NADH + 3 H(+) [RHEA:23596]
